Pathway: Taurine and hypotaurine metabolism - Pichia kudriavzevii
KEGG pathway pkz00430
Organism: Pichia kudriavzevii (Eukaryotes > Fungi > Ascomycetes > Pichiomycetes)
Genes are placed on KEGG's reference pathway by orthology. The organism may not use every step.
Class: Metabolism > Metabolism of other amino acids

## Reactions
* L-Cysteate => Taurine. L-Cysteate <=> Taurine + CO2 (R01682, EC 4.1.1.15). Catalysed by glutamate decarboxylase: C5L36_0B11610, C5L36_0B00390.
* L-Glutamate => 2-Oxoglutarate. L-Glutamate + NAD+ + H2O <=> 2-Oxoglutarate + Ammonia + NADH + H+ (R00243, EC 1.4.1.2). Catalysed by glutamate dehydrogenase: C5L36_0E01290.
* Taurine => 5-L-Glutamyl-taurine. (5-L-Glutamyl)-peptide + Taurine <=> Peptide + 5-L-Glutamyl-taurine (R01687, EC 2.3.2.2). Catalysed by gamma-glutamyltranspeptidase / glutathione hydrolase: C5L36_0A03500, C5L36_0A04560.
* 3-Sulfino-L-alanine => Hypotaurine. 3-Sulfino-L-alanine <=> Hypotaurine + CO2 (R02466, EC 4.1.1.15). Catalysed by glutamate decarboxylase: C5L36_0B11610, C5L36_0B00390.
